L-arginine biosynthesis in Actinocrispum wychmicini

Class: Amino-acid biosynthesis. Proteins placed by automatic annotation (unreviewed entries).

Sub-pathway: N(2)-acetyl-L-ornithine from L-glutamate
Step 1 of 4: amino-acid N-acetyltransferase (EC 2.3.1.1); glutamate N-acetyltransferase (EC 2.3.1.35). Genes: argJ (EV192_1021048, A0A4R2JZN2), argJ (EV192_12712, A0A4V2S3B5)
  L-glutamate + acetyl-CoA = N-acetyl-L-glutamate + CoA + H(+) [RHEA:24292]
  N(2)-acetyl-L-ornithine + L-glutamate = N-acetyl-L-glutamate + L-ornithine [RHEA:15349]
Step 2 of 4: acetylglutamate kinase (EC 2.7.2.8). Genes: argB (EV192_12711, A0A4R2IIW7)
  N-acetyl-L-glutamate + ATP = N-acetyl-L-glutamyl 5-phosphate + ADP [RHEA:14629]
Step 3 of 4: N-acetyl-gamma-glutamyl-phosphate reductase (EC 1.2.1.38). Genes: argC (EV192_12713, A0A4R2IG49), argC (EV192_10715, A0A4R2JA07)
  N-acetyl-L-glutamate 5-semialdehyde + phosphate + NADP(+) = N-acetyl-L-glutamyl 5-phosphate + NADPH + H(+) [RHEA:21588]
Step 4 of 4: acetylornithine transaminase (EC 2.6.1.11). Genes: argD (EV192_12710, A0A4R2IJ01)
  N(2)-acetyl-L-ornithine + 2-oxoglutarate = N-acetyl-L-glutamate 5-semialdehyde + L-glutamate [RHEA:18049]

Sub-pathway: carbamoyl phosphate from bicarbonate
Step 1 of 1: carbamoyl-phosphate synthase (glutamine-hydrolyzing) (EC 6.3.5.5). Genes: carA (EV192_114260, A0A4V2S4W9)
  hydrogencarbonate + L-glutamine + 2 ATP + H2O = carbamoyl phosphate + L-glutamate + 2 ADP + phosphate + 2 H(+) [RHEA:18633]
  L-glutamine + H2O = L-glutamate + NH4(+) [RHEA:15889]
Step 1 of 1: carbamoyl-phosphate synthase (glutamine-hydrolyzing) (EC 6.3.5.5); carbamoyl-phosphate synthase (ammonia) (EC 6.3.4.16). Genes: carB (EV192_114261, A0A4R2IVW1)
  hydrogencarbonate + L-glutamine + 2 ATP + H2O = carbamoyl phosphate + L-glutamate + 2 ADP + phosphate + 2 H(+) [RHEA:18633]
  hydrogencarbonate + NH4(+) + 2 ATP = carbamoyl phosphate + 2 ADP + phosphate + 2 H(+) [RHEA:18029]

Sub-pathway: L-arginine from L-ornithine and carbamoyl phosphate
Step 2 of 3: argininosuccinate synthase (EC 6.3.4.5). Genes: argG (EV192_1277, A0A4R2IM53)
  L-citrulline + L-aspartate + ATP = 2-(N(omega)-L-arginino)succinate + AMP + diphosphate + H(+) [RHEA:10932]
Step 3 of 3: argininosuccinate lyase (EC 4.3.2.1). Genes: argH (EV192_1276, A0A4R2IG99)
  2-(N(omega)-L-arginino)succinate = fumarate + L-arginine [RHEA:24020]

Not placed at a step:
Other members. Genes: argR (EV192_1278, A0A4R2IHU6), EV192_10235 (A0A4R2JWY5)
